One subsystem of EMBL GEMs Anaeromyxobacter dehalogenans 2CP 1, a genome-scale metabolic model of Anaeromyxobacter dehalogenans 2CP 1: 19 reactions and 25 genes.
The model file names no subsystems; reactions are grouped by the subsystem or pathway that their identifiers have in BiGG, VMH, KEGG or MetaCyc, so a group may be only a fragment of its pathway.

reaction | equation | compartment | EC | gene rule | PMID
Calcium transport via ABC system | ATP [cytosol] + H2O [cytosol] + Calcium [extracellular space] -> ADP [cytosol] + Calcium [cytosol] + H+ [cytosol] + Phosphate [cytosol] | several | 3.6.3.8 | WP_012631903.1 | -
Glycerol-3-phosphate dehydrogenase (ubiquinone-8) | Glycerol 3-phosphate + Ubiquinone-8 -> Dihydroxyacetone phosphate + Ubiquinol-8 | cytosol | - | WP_012632185.1 and WP_012632719.1 and WP_012632720.1 | -
Glucose dehydrogenase (ubiquinone-8 as acceptor) (periplasm) | Ubiquinone-8 [cytosol] + D-Glucose [periplasm] + H2O [periplasm] -> Ubiquinol-8 [cytosol] + D-Gluconate [periplasm] + H+ [periplasm] | several | - | WP_012631943.1 | -
Hydrogenase (ubiquinone-8: 2 protons) | 2 H+ [cytosol] + H2 [cytosol] + Ubiquinone-8 [cytosol] -> Ubiquinol-8 [cytosol] + 2 H+ [extracellular space] | several | - | WP_012524585.1 and WP_012631912.1 | -
Hydrogenase (ubiquinone-8: 2 protons) (periplasm) | 2 H+ [cytosol] + H2 [cytosol] + Ubiquinone-8 [cytosol] -> Ubiquinol-8 [cytosol] + 2 H+ [periplasm] | several | - | (WP_012524585.1 and WP_012631912.1) or (WP_012524585.1 and WP_012631912.1 and WP_012631913.1 and WP_012631914.1) | -
NADH dehydrogenase (ubiquinone-8 ) | H+ + Nicotinamide adenine dinucleotide - reduced + Ubiquinone-8 -> Nicotinamide adenine dinucleotide + Ubiquinol-8 | cytosol | - | WP_012633062.1 | -
NADPH Quinone Reductase (Ubiquinone-8) | H+ + Nicotinamide adenine dinucleotide phosphate - reduced + Ubiquinone-8 -> Nicotinamide adenine dinucleotide phosphate + Ubiquinol-8 | cytosol | - | WP_015934362.1 | -
NAD transhydrogenase | Nicotinamide adenine dinucleotide + Nicotinamide adenine dinucleotide phosphate - reduced -> Nicotinamide adenine dinucleotide - reduced + Nicotinamide adenine dinucleotide phosphate | cytosol | 1.6.1.3 | WP_015935021.1 or (WP_011422058.1 and WP_015934358.1 and WP_015934359.1) | -
Pyruvate oxidase | H2O + Pyruvate + Ubiquinone-8 -> Acetate + CO2 + Ubiquinol-8 | cytosol | - | WP_012632220.1 | -
QRr | H+ + Nicotinamide adenine dinucleotide phosphate - reduced + Ubiquinone -> Nicotinamide adenine dinucleotide phosphate + Ubiquinol | cytosol | - | WP_015935260.1 | -
Thioredoxin reductase (NADPH) | H+ + Nicotinamide adenine dinucleotide phosphate - reduced + Oxidized thioredoxin -> Nicotinamide adenine dinucleotide phosphate + Reduced thioredoxin | cytosol | 1.8.1.9 | WP_015934764.1 or WP_015935132.1 or (WP_012525412.1 and WP_015935132.1) or (WP_015934764.1 and WP_015935132.1) | -
Glycerol-3-phosphate dehydrogenase (menaquinone-8) | Glycerol 3-phosphate + Menaquinone 8 -> Dihydroxyacetone phosphate + Menaquinol 8 | cytosol | - | WP_012632185.1 and WP_012632719.1 and WP_012632720.1 | -
Nitrate reductase (Menaquinol-8) (periplasm) | 2 H+ [cytosol] + Menaquinol 8 [cytosol] + Nitrate [cytosol] -> H2O [cytosol] + Menaquinone 8 [cytosol] + Nitrite [cytosol] + 2 H+ [periplasm] | several | - | WP_012633042.1 and WP_012633043.1 and WP_012633044.1 and WP_012633045.1 and WP_012633046.1 | -
Hydrogenase (menaquinone8: 2 protons) (periplasm) | 2 H+ [cytosol] + H2 [cytosol] + Menaquinone 8 [cytosol] -> Menaquinol 8 [cytosol] + 2 H+ [periplasm] | several | - | (WP_012524585.1 and WP_012631912.1) or (WP_012524585.1 and WP_012631912.1 and WP_012631913.1 and WP_012631914.1) | -
NADH dehydrogenase (menaquinone-8 & 0 protons) | H+ + Menaquinone 8 + Nicotinamide adenine dinucleotide - reduced -> Menaquinol 8 + Nicotinamide adenine dinucleotide | cytosol | - | WP_012633062.1 | -
Glycerol-3-phosphate dehydrogenase (demethylmenaquinone-8) | 2-Demethylmenaquinone 8 + Glycerol 3-phosphate -> 2-Demethylmenaquinol 8 + Dihydroxyacetone phosphate | cytosol | 1.1.99.5 | WP_012632185.1 and WP_012632719.1 and WP_012632720.1 | -
Trimethylamine N-oxide reductase (demethylmenaquinol 8) | 2-Demethylmenaquinol 8 [cytosol] + H+ [extracellular space] + Trimethylamine N-oxide [extracellular space] -> 2-Demethylmenaquinone 8 [cytosol] + H2O [extracellular space] + Trimethylamine [extracellular space] | several | - | - | -
Hydrogenase (Demethylmenaquinone-8: 2 protons) | 2-Demethylmenaquinone 8 [cytosol] + 2 H+ [cytosol] + H2 [cytosol] -> 2-Demethylmenaquinol 8 [cytosol] + 2 H+ [extracellular space] | several | 1.18.99.1 | WP_012524585.1 and WP_012631912.1 | -
Hydrogenase (Demethylmenaquinone-8: 2 protons) (periplasm) | 2-Demethylmenaquinone 8 [cytosol] + 2 H+ [cytosol] + H2 [cytosol] -> 2-Demethylmenaquinol 8 [cytosol] + 2 H+ [periplasm] | several | 1.18.99.1 | (WP_012524585.1 and WP_012631912.1) or (WP_012524585.1 and WP_012631912.1 and WP_012631913.1 and WP_012631914.1) | -

Genes: WP_012631903.1, WP_012632185.1, WP_012632719.1, WP_012632720.1, WP_012631943.1, WP_012524585.1, WP_012631912.1, WP_012631913.1, WP_012631914.1, WP_012633062.1, WP_015934362.1, WP_015935021.1, WP_011422058.1, WP_015934358.1, WP_015934359.1, WP_012633042.1, WP_012633043.1, WP_012633044.1, WP_012633045.1, WP_012633046.1, WP_012632220.1, WP_015935260.1, WP_015934764.1, WP_015935132.1, WP_012525412.1

Subsystem: Oxidative Phosphorylation